Organism: Mus musculus (translated from human by orthology)
Evidence: text mining, prediction, high-throughput screens or automatic expansion of pathway diagrams; not curated as such by hand

Text-mined or predicted regulation:
1. Snai1 (Zinc finger protein SNAI1) induces transcription of [this gene product] [ExTRI; PMID 24185900]
2. [this gene product] ([this gene product]) induces transcription of [this gene product] [ExTRI; PMID 21915945]
3. Transcription factors without a cited paper, each regulates transcription of [this gene product]: Cebpa [HOCOMOCO, JASPAR, PAZAR, DoRothEA confidence C]; Ctcf, Esr1, Ets1, Fos, Foxa1, Gata2, Gata3, Hnf4a, Stat1, Tfap2c [PAZAR, DoRothEA confidence D]

Target: Znf281
Identifier: Q99LI5
Protein name: Zinc finger protein 281